Organism: Phyllostomus discolor. Proteins placed by automatic annotation (unreviewed entries).

Sub-pathway: 7,8-dihydroneopterin triphosphate from GTP
Step 1 of 1: GTP cyclohydrolase I (EC 3.5.4.16). Genes: GCH1 (A0A6J2LBW3)
  GTP + H2O = 7,8-dihydroneopterin 3'-triphosphate + formate + H(+) [RHEA:17473]

Pathway: 7,8-dihydroneopterin triphosphate biosynthesis (cofactor biosynthesis) in Phyllostomus discolor.
